Transport, extracellular in Caballeronia glathei DSM 50014
Subsystem of EMBL GEMs Caballeronia glathei DSM 50014, a genome-scale metabolic model of Caballeronia glathei DSM 50014. It holds 33 reactions and 21 genes.
The model file names no subsystems; reactions are grouped by the subsystem or pathway that their identifiers have in BiGG, VMH, KEGG or MetaCyc, so a group may be only a fragment of its pathway.

1. 4 aminobutyrate reversible transport in via proton symport
   4-Aminobutanoate [extracellular space] + H+ [extracellular space] ⇌ 4-Aminobutanoate [cytosol] + H+ [cytosol]
   Genes: WP_035935818.1

2. Acetoacetate transport via proton symport
   Acetoacetate [extracellular space] + H+ [extracellular space] ⇌ Acetoacetate [cytosol] + H+ [cytosol]
   Genes: WP_035934583.1

3. Acetaldehyde reversible transport
   Acetaldehyde [extracellular space] ⇌ Acetaldehyde [cytosol]
   Genes: none (spontaneous)

4. 2 oxoglutarate reversible transport via symport
   2-Oxoglutarate [extracellular space] + H+ [extracellular space] ⇌ 2-Oxoglutarate [cytosol] + H+ [cytosol]
   Genes: WP_035931226.1

5. L arganine reversible transport via proton symport
   L-Arginine [extracellular space] + H+ [extracellular space] → L-Arginine [cytosol] + H+ [cytosol]
   Genes: WP_035936606.1

6. Aspartate transport via proton symport (2 H)
   L-Aspartate [extracellular space] + 2 H+ [extracellular space] → L-Aspartate [cytosol] + 2 H+ [cytosol]
   Genes: WP_035932357.1

7. Butyrate transport via proton symport, reversible
   Butyrate (n-C4:0) [extracellular space] + H+ [extracellular space] ⇌ Butyrate (n-C4:0) [cytosol] + H+ [cytosol]
   Genes: WP_035934583.1

8. Benzoate transport (diffusion)
   Benzoate [extracellular space] ⇌ Benzoate [cytosol]
   Genes: none (spontaneous)

9. Lysine/Cadaverine antiporter
   1,5-Diaminopentane [cytosol] + H+ [extracellular space] + L-Lysine [extracellular space] → H+ [cytosol] + L-Lysine [cytosol] + 1,5-Diaminopentane [extracellular space]

10. CO2 transporter via diffusion
   CO2 [extracellular space] ⇌ CO2 [cytosol]
   Genes: none (spontaneous)

11. Deoxyadenosine transport in via proton symport
   Deoxyadenosine [extracellular space] + H+ [extracellular space] → Deoxyadenosine [cytosol] + H+ [cytosol]
   Genes: WP_035931013.1

12. D lactate transport via proton symport
   H+ [extracellular space] + D-Lactate [extracellular space] ⇌ H+ [cytosol] + D-Lactate [cytosol]
   Genes: WP_035930982.1 or WP_035935299.1

13. Fumarate transport via proton symport (2 H)
   Fumarate [extracellular space] + 2 H+ [extracellular space] → Fumarate [cytosol] + 2 H+ [cytosol]
   Genes: WP_035932357.1

14. Glycolate transport via proton symport, reversible
   Glycolate [extracellular space] + H+ [extracellular space] ⇌ Glycolate [cytosol] + H+ [cytosol]
   Genes: WP_035930982.1 or WP_035935299.1

15. Guanosine transport in via proton symport
   Guanosine [extracellular space] + H+ [extracellular space] → Guanosine [cytosol] + H+ [cytosol]
   Genes: WP_035931013.1

16. H2O transport via diffusion
   H2O [extracellular space] ⇌ H2O [cytosol]
   Genes: WP_051672199.1 (can also be spontaneous)

17. H2St
   Hydrogen sulfide [extracellular space] ⇌ Hydrogen sulfide [cytosol]
   Genes: none (spontaneous)

18. Potassium reversible transport  via proton symport
   H+ [extracellular space] + Potassium [extracellular space] → H+ [cytosol] + Potassium [cytosol]
   Genes: WP_035927804.1 or WP_035931101.1

19. Lactose transport via proton symport
   H+ [extracellular space] + Lactose [extracellular space] ⇌ H+ [cytosol] + Lactose [cytosol]

20. L lactate reversible transport via proton symport
   H+ [extracellular space] + L-Lactate [extracellular space] ⇌ H+ [cytosol] + L-Lactate [cytosol]
   Genes: WP_035930601.1 or WP_035930982.1 or WP_035935299.1

21. Malate transport via proton symport (2 H)
   2 H+ [extracellular space] + L-Malate [extracellular space] → 2 H+ [cytosol] + L-Malate [cytosol]
   Genes: WP_035932357.1

22. Sodium proton antiporter  HNA is 11
   Sodium [cytosol] + H+ [extracellular space] → H+ [cytosol] + Sodium [extracellular space]
   Genes: WP_035930290.1 or WP_035942383.1

23. Ammonia reversible transport
   Ammonium [extracellular space] ⇌ Ammonium [cytosol]
   Genes: none (spontaneous)

24. NO transport (diffusion)
   Nitric oxide [extracellular space] ⇌ Nitric oxide [cytosol]

25. O2 transport  diffusion
   O2 [extracellular space] ⇌ O2 [cytosol]
   Genes: none (spontaneous)

26. Phosphate reversible transport via symport
   H+ [extracellular space] + Phosphate [extracellular space] ⇌ H+ [cytosol] + Phosphate [cytosol]
   Genes: WP_035927275.1 or WP_035933503.1

27. L proline reversible transport via proton symport
   H+ [extracellular space] + L-Proline [extracellular space] ⇌ H+ [cytosol] + L-Proline [cytosol]
   Genes: WP_035935366.1 or WP_081868181.1

28. Pyruvate transport in via proton symport
   H+ [extracellular space] + Pyruvate [extracellular space] ⇌ H+ [cytosol] + Pyruvate [cytosol]
   Genes: WP_035930601.1

29. Spermidine transport out via proton antiport
   Spermidine [cytosol] + H+ [extracellular space] → H+ [cytosol] + Spermidine [extracellular space]
   Genes: WP_035937579.1

30. Xanthosine transport in via proton symport
   H+ [extracellular space] + Xanthosine [extracellular space] ⇌ H+ [cytosol] + Xanthosine [cytosol]
   Genes: WP_035931013.1

31. Citrate transport via succinate antiport
   Succinate [cytosol] + Citrate [extracellular space] → Citrate [cytosol] + Succinate [extracellular space]
   Genes: WP_035942843.1

32. Succinate transport via proton symport (2 H)
   2 H+ [extracellular space] + Succinate [extracellular space] → 2 H+ [cytosol] + Succinate [cytosol]
   Genes: WP_035932357.1

33. Succinate transport via proton symport
   H+ [extracellular space] + Succinate [extracellular space] ⇌ H+ [cytosol] + Succinate [cytosol]
   Genes: WP_035934511.1